L-proline degradation into L-glutamate in Tritonibacter litoralis

Class: Amino-acid degradation. Proteins placed by automatic annotation (unreviewed entries).

Sub-pathway: L-glutamate from L-proline
Step 2 of 2: L-glutamate gamma-semialdehyde dehydrogenase (EC 1.2.1.88); proline dehydrogenase (EC 1.5.5.2). Genes: putA (GFB49_15840, A0A843YJF8)
  L-glutamate 5-semialdehyde + NAD(+) + H2O = L-glutamate + NADH + 2 H(+) [RHEA:30235]
  L-proline + a quinone = (S)-1-pyrroline-5-carboxylate + a quinol + H(+) [RHEA:23784]
